(R)-noradrenaline biosynthesis in Eudyptes chrysocome

Class: Catecholamine biosynthesis. Proteins placed by automatic annotation (unreviewed entries).

Sub-pathway: (R)-noradrenaline from dopamine
Step 1 of 1: dopamine beta-monooxygenase (EC 1.14.17.1). Genes: DBH (FQV12_0011116, A0A8J4KVK3)
  dopamine + 2 L-ascorbate + O2 = (R)-noradrenaline + 2 monodehydro-L-ascorbate radical + H2O [RHEA:19117]
